Riboflavin metabolism in Pedobacter oryzae DSM 19973
Subsystem of EMBL GEMs Pedobacter oryzae DSM 19973, a genome-scale metabolic model of Pedobacter oryzae DSM 19973. It holds 3 reactions and 4 genes.
The model file names no subsystems; reactions are grouped by the subsystem or pathway that their identifiers have in BiGG, VMH, KEGG or MetaCyc, so a group may be only a fragment of its pathway.

1. ACP1 FMN (ACP1_FMN), EC 3.1.3.2
   FMN + H2O → Phosphate + Riboflavin  (cytosol)
   Genes: WP_026896812.1 or WP_081675037.1

2. GTP cyclohydrolase II (GTPCII)
   GTP + 3 H2O → Formate + 2 H+ + Diphosphate + 2 5 Diamino 6 hydroxy 4 5 phosphoribosylamino pyrimidine  (cytosol)
   Genes: WP_026898910.1

3. Diaminohydroxyphosphoribosylaminopyrimidine deaminase (DHPPDA)
   H+ + H2O + 2 5 Diamino 6 hydroxy 4 5 phosphoribosylamino pyrimidine → 5-Amino-6-(5'-phosphoribosylamino)uracil + Ammonium  (cytosol)
   Genes: WP_026898327.1